Carbohydrate-active enzymes of one genome, by CAZy family (locus or protein name [GenBank protein]).
Glycoside Hydrolases (GH) in 24 proteins; GlycosylTransferases (GT) in 24 proteins; Carbohydrate Esterases (CE) in 3 proteins; Carbohydrate-Binding Modules (CBM) in 6 proteins

GH3 (1): HFD80_16835 (NagZ) [QIX35783.1]
GH23 (9): HFD80_04090 [QIX33467.1]; HFD80_05735 [QIX33767.1]; HFD80_06525 [QIX33915.1]; HFD80_02385 [QIX33175.1]; HFD80_18450 [QIX36070.1]; HFD80_04075 [QIX36293.1]; HFD80_20475 [QIX36698.1]; HFD80_13250 [QIX35137.1]; HFD80_20370 [QIX36670.1]
GH23+CBM50+CBM50+CBM50+CBM50+CBM50+CBM50+CBM50+CBM50 (1): HFD80_13085 [QIX35107.1]
GH24 (2): HFD80_19490 [QIX36500.1]; HFD80_13210 [QIX35130.1]
GH25 (1): HFD80_18405 [QIX36061.1]
GH103 (2): HFD80_05990 (MltB) [QIX33815.1]; HFD80_19350 [QIX36223.1]
GH108 (5): HFD80_05790 [QIX33778.1]; HFD80_06595 [QIX33928.1]; HFD80_12340 (fragment) [QIX34975.1]; HFD80_12400 [QIX34986.1]; HFD80_13480 [QIX35179.1]
GHnc (2): HFD80_04540 (MltG) [QIX33552.1]; HFD80_05985 [QIX33814.1]
GT2 (9): HFD80_04750 [QIX33588.1]; HFD80_06745 [QIX33953.1]; HFD80_02790 [QIX33245.1]; HFD80_07210 (PgaC) [QIX34034.1]; HFD80_04245 [QIX33496.1]; HFD80_14310 (PgaC) [QIX35332.1]; HFD80_19035 [QIX36171.1]; HFD80_19050 [QIX36174.1]; HFD80_16735 [QIX35765.1]
GT4 (5): HFD80_02795 [QIX33246.1]; HFD80_19060 [QIX36176.1]; HFD80_17145 [QIX35841.1]; HFD80_19040 [QIX36172.1]; HFD80_16825 [QIX36459.1]
GT19 (1): HFD80_09995 (LpxB) [QIX34549.1]
GT20 (1): HFD80_15475 (fragment) [QIX36433.1]
GT25 (1): HFD80_02805 [QIX33248.1]
GT28 (1): HFD80_00715 (MurG) [QIX32880.1]
GT30 (1): HFD80_00855 [QIX32906.1]
GT51 (3): HFD80_01515 (PonA) [QIX33021.1]; HFD80_06165 (MrcB) [QIX33847.1]; HFD80_14065 (MtgA) [QIX35287.1]
GT119 (2): HFD80_05995 (RodA) [QIX33816.1]; HFD80_18065 (FtsW) [QIX36001.1]
CE4 (1): HFD80_00645 (PuuE) [QIX32869.1]
CE4+GH153 (1): HFD80_14315 (PgaB) [QIX35333.1]
CE11 (1): HFD80_00745 [QIX32886.1]
CBM50 (5): HFD80_05045 [QIX33644.1]; HFD80_00580 [QIX32857.1]; HFD80_15390 (LysM) [QIX35531.1]; HFD80_18520 [QIX36079.1]; HFD80_19895 [QIX36578.1]

This is Acinetobacter baumannii DT-Ab022.